One subsystem of EMBL GEMs Desulfobulbus elongatus DSM 2908, a genome-scale metabolic model of Desulfobulbus elongatus DSM 2908: 50 reactions and 39 genes.
The model file names no subsystems; reactions are grouped by the subsystem or pathway that their identifiers have in BiGG, VMH, KEGG or MetaCyc, so a group may be only a fragment of its pathway.

reaction | equation | compartment | EC | gene rule | PMID
2 Phosphoglycolate transport inout via proton symport | H+ [extracellular space] + 2-Phosphoglycolate [extracellular space] <=> 2-Phosphoglycolate [cytosol] + H+ [cytosol] | several | - | - | -
3  AMP transport inout via proton symport | 3'-AMP [extracellular space] + H+ [extracellular space] <=> H+ [cytosol] + 3'-AMP [cytosol] | several | - | - | -
Guanosine 3  phsophate transport inout via proton symport | 3'-GMP [extracellular space] + H+ [extracellular space] <=> H+ [cytosol] + 3'-GMP [cytosol] | several | - | - | -
4 aminobenzoate extracellular to cytosol | 4-Aminobenzoate [extracellular space] <=> 4-Aminobenzoate [cytosol] | several | - | - | -
L-alanine transport via ABC system | ATP [cytosol] + H2O [cytosol] + L-Alanine [extracellular space] => ADP [cytosol] + L-Alanine [cytosol] + H+ [cytosol] + Phosphate [cytosol] | several | - | WP_028318013.1 and WP_028318014.1 and WP_028318015.1 and WP_028318478.1 and WP_035215811.1 | -
L asparagine reversible transport via proton symport | L-Asparagine [extracellular space] + H+ [extracellular space] <=> L-Asparagine [cytosol] + H+ [cytosol] | several | - | - | -
Cadmium transport out via ABC system | ATP [cytosol] + Cadmium [cytosol] + H2O [cytosol] => ADP [cytosol] + H+ [cytosol] + Phosphate [cytosol] + Cadmium [extracellular space] | several | 3.6.3.46 | WP_028319065.1 | -
Citrate transport in via Ni complex | Citrate [extracellular space] + H+ [extracellular space] + Nickel [extracellular space] => Citrate [cytosol] + H+ [cytosol] + Nickel [cytosol] | several | - | - | -
CMP transport inout via proton symport | CMP [extracellular space] + H+ [extracellular space] <=> CMP [cytosol] + H+ [cytosol] | several | - | - | -
Cobalt (Co+2) transport via diffusion (extracellular to cytoplasm) | Co2+ [cytosol] <=> Co2+ [extracellular space] | several | - | WP_028317968.1 | -
Copper export via ATPase | ATP [cytosol] + Cu2+ [cytosol] + H2O [cytosol] => ADP [cytosol] + H+ [cytosol] + Phosphate [cytosol] + Cu2+ [extracellular space] | several | 3.6.3.4 | WP_028319065.1 or WP_051553840.1 | -
Iron (II) transport via ABC system | ATP [cytosol] + H2O [cytosol] + Fe2+ [extracellular space] => ADP [cytosol] + Fe2+ [cytosol] + H+ [cytosol] + Phosphate [cytosol] | several | - | WP_028318314.1 or WP_035215874.1 or (WP_028318091.1 and WP_028318314.1) | -
Iron (III) transport via ABC system | ATP [cytosol] + H2O [cytosol] + Fe3+ [extracellular space] => ADP [cytosol] + Fe3+ [cytosol] + H+ [cytosol] + Phosphate [cytosol] | several | 3.6.3.30 | (WP_028317176.1 and WP_028317864.1 and WP_028318617.1) or (WP_028317176.1 and WP_028318617.1 and WP_035216367.1) or (WP_028317176.1 and WP_028318617.1 and WP_051554284.1) or (WP_028317864.1 and WP_028318616.1 and WP_028318617.1) or (WP_028317864.1 and WP_028318617.1 and WP_035217081.1) or (WP_028318616.1 and WP_028318617.1 and WP_035216367.1) or (WP_028318616.1 and WP_028318617.1 and WP_051554284.1) or (WP_028318617.1 and WP_035216367.1 and WP_035217081.1) or (WP_028318617.1 and WP_035217081.1 and WP_051554284.1) | -
D-fructose transport via PEP:Pyr PTS | Phosphoenolpyruvate [cytosol] + D-Fructose [extracellular space] => D-Fructose 1-phosphate [cytosol] + Pyruvate [cytosol] | several | - | WP_028317056.1 | -
Galactomannan transport via ABC system | ATP [cytosol] + H2O [cytosol] + Galactomannan(n=6 repeat units mannose, alpha-1,4 man) [extracellular space] => ADP [cytosol] + H+ [cytosol] + Phosphate [cytosol] + Galactomannan(n=6 repeat units mannose, alpha-1,4 man) [cytosol] | several | - | - | -
D galactose transport in via proton symport | D-Galactose [extracellular space] + H+ [extracellular space] => D-Galactose [cytosol] + H+ [cytosol] | several | - | - | -
D-galacturonate transport via proton symport, reversible | D-Galacturonate [extracellular space] + H+ [extracellular space] <=> D-Galacturonate [cytosol] + H+ [cytosol] | several | - | - | -
D-glucuronate transport via proton symport, reversible | D-Glucuronate [extracellular space] + H+ [extracellular space] <=> D-Glucuronate [cytosol] + H+ [cytosol] | several | - | - | -
Glucan transport via ATP transporter | ATP [cytosol] + H2O [cytosol] + Beta-1,3/1,4-glucan (Barley, n=6, Glc beta1->3,4 Glc) [extracellular space] => ADP [cytosol] + H+ [cytosol] + Phosphate [cytosol] + Beta-1,3/1,4-glucan (Barley, n=6, Glc beta1->3,4 Glc) [cytosol] | several | - | - | -
Glucan transport via ATP transporter | ATP [cytosol] + H2O [cytosol] + Beta-1,3/1,4-glucan (Barley, n=4, Glc beta1->3,4 Glc) [extracellular space] => ADP [cytosol] + H+ [cytosol] + Phosphate [cytosol] + Beta-1,3/1,4-glucan (Barley, n=4, Glc beta1->3,4 Glc) [cytosol] | several | - | - | -
Glycogen transport in | Glycogen [extracellular space] => Glycogen [cytosol] | several | - | - | -
Indoleacetaldehyde transport  extracellular | Indole 3 acetaldehyde [cytosol] <=> Indole 3 acetaldehyde [extracellular space] | several | - | - | -
L-isoleucine transport via ABC system | ATP [cytosol] + H2O [cytosol] + L-Isoleucine [extracellular space] => ADP [cytosol] + H+ [cytosol] + L-Isoleucine [cytosol] + Phosphate [cytosol] | several | - | WP_028318013.1 and WP_028318014.1 and WP_028318015.1 and WP_028318478.1 and WP_035215811.1 | -
Lactose transport via PEP:Pyr PTS | Phosphoenolpyruvate [cytosol] + Lactose [extracellular space] => Pyruvate [cytosol] + Lactose-6-phosphate [cytosol] | several | - | - | -
L-leucine transport via ABC system | ATP [cytosol] + H2O [cytosol] + L-Leucine [extracellular space] => ADP [cytosol] + H+ [cytosol] + L-Leucine [cytosol] + Phosphate [cytosol] | several | - | WP_028318013.1 and WP_028318014.1 and WP_028318015.1 and WP_028318478.1 and WP_035215811.1 | -
L lysine transport out via proton antiport reversible | L-Lysine [cytosol] + H+ [extracellular space] => H+ [cytosol] + L-Lysine [extracellular space] | several | - | WP_028317100.1 or WP_028318195.1 | -
Maltose transport via ABC system | ATP [cytosol] + H2O [cytosol] + Maltose [extracellular space] => ADP [cytosol] + H+ [cytosol] + Maltose [cytosol] + Phosphate [cytosol] | several | 3.6.3.19 | - | -
Magnesium transport in/out via permease (no H+) | Magnesium [extracellular space] => Magnesium [cytosol] | several | - | WP_028317968.1 | -
Molybdate transport via ABC system | ATP [cytosol] + H2O [cytosol] + Molybdate [extracellular space] => ADP [cytosol] + H+ [cytosol] + Molybdate [cytosol] + Phosphate [cytosol] | several | 3.6.3.29 | WP_028318625.1 and WP_051554094.1 and WP_084312559.1 and WP_084312571.1 | -
Sodium proton antiporter (H:NA is 2) | Sodium [cytosol] + 2 H+ [extracellular space] => 2 H+ [cytosol] + Sodium [extracellular space] | several | - | WP_051553712.1 | -
O-antigen unit (O5) translocase | H+ [periplasm] + Undecaprenyl diphosphate galactose-rhamnose-mannose-abequose-acetyl [cytosol] => H+ [cytosol] + Undecaprenyl diphosphate galactose-rhamnose-mannose-abequose-acetyl [periplasm] | several | - | - | -
O-antigen unit (O5) translocase | Undecaprenyl diphosphate galactose-rhamnose-mannose-abequose-acetyl [periplasm] => Undecaprenyl diphosphate galactose-rhamnose-mannose-abequose-acetyl [extracellular space] | several | - | - | -
Octadecanoate transport via proton symport | H+ [periplasm] + Octadecanoate (n-C18:0) [periplasm] => H+ [cytosol] + Octadecanoate (n-C18:0) [cytosol] | several | - | WP_084312535.1 | -
Octadecenoate transport via proton symport | H+ [periplasm] + Octadecenoate (n-C18:1) [periplasm] => H+ [cytosol] + Octadecenoate (n-C18:1) [cytosol] | several | - | WP_084312535.1 | -
Oxalate transport in via proton symport | H+ [extracellular space] + Oxalate [extracellular space] => H+ [cytosol] + Oxalate [cytosol] | several | - | - | -
PACt2r | H+ [extracellular space] + Phenylacetic acid [extracellular space] <=> H+ [cytosol] + Phenylacetic acid [cytosol] | several | - | - | -
Pdima translocase | Phthiocerol dimycocerosate A (Mtb) [cytosol] => Phthiocerol dimycocerosate A (Mtb) [extracellular space] | several | - | - | -
Phosphate transport via ABC system | ATP [cytosol] + H2O [cytosol] + Phosphate [extracellular space] => ADP [cytosol] + H+ [cytosol] + 2 Phosphate [cytosol] | several | 3.6.3.27 | WP_051554358.1 | -
D O Phosphoserine transport inout via proton symport | H+ [extracellular space] + D-O-Phosphoserine [extracellular space] <=> H+ [cytosol] + D-O-Phosphoserine [cytosol] | several | - | - | -
Putrescine transport via ABC system | ATP [cytosol] + H2O [cytosol] + Putrescine [extracellular space] => ADP [cytosol] + H+ [cytosol] + Phosphate [cytosol] + Putrescine [cytosol] | several | 3.6.3.31 | WP_028319384.1 and WP_028319386.1 and WP_028319387.1 and WP_051554380.1 | -
Agmatine/putrescine antiporter (periplasm) | Putrescine [cytosol] + Agmatine [periplasm] <=> Agmatine [cytosol] + Putrescine [periplasm] | several | - | - | -
Raffinose transport in via proton symport | H+ [extracellular space] + Raffinose [extracellular space] => H+ [cytosol] + Raffinose [cytosol] | several | - | - | -
Ferredoxin:NAD oxidoreductase ( 2 protons traslocation) | 3 H+ [cytosol] + NAD+ [cytosol] + Ferredoxin (reduced form 4:2) [cytosol] => NADH [cytosol] + 2 H+ [extracellular space] + Ferredoxin (oxidized form 4:2) [cytosol] | several | - | WP_028319130.1 and WP_028319132.1 and WP_028319133.1 and WP_028319135.1 and WP_051554330.1 and WP_051554331.1 | -
Sulfate transport in via proton symport | H+ [extracellular space] + Sulfate [extracellular space] => H+ [cytosol] + Sulfate [cytosol] | several | - | WP_028319008.1 | -
Spermidine transport via ABC system | ATP [cytosol] + H2O [cytosol] + Spermidine [extracellular space] => ADP [cytosol] + H+ [cytosol] + Phosphate [cytosol] + Spermidine [cytosol] | several | 3.6.3.31 | WP_028319384.1 and WP_028319386.1 and WP_028319387.1 and WP_051554380.1 | -
Sulfur diffusion | Sulfur [extracellular space] <=> Sulfur [cytosol] | several | - | none (spontaneous) | -
Sulfate transport via ABC system | ATP [cytosol] + H2O [cytosol] + Sulfate [extracellular space] => ADP [cytosol] + H+ [cytosol] + Phosphate [cytosol] + Sulfate [cytosol] | several | 3.6.3.25 | WP_028318625.1 and WP_051554094.1 and WP_084312559.1 and WP_084312571.1 | -
Thiosulfate transport via ABC system | ATP [cytosol] + H2O [cytosol] + Thiosulfate [extracellular space] => ADP [cytosol] + H+ [cytosol] + Phosphate [cytosol] + Thiosulfate [cytosol] | several | 3.6.3.25 | WP_028318625.1 and WP_051554094.1 and WP_084312559.1 and WP_084312571.1 | -
Urate permease | H+ [extracellular space] + Urate [extracellular space] <=> H+ [cytosol] + Urate [cytosol] | several | - | - | -
L-valine transport via ABC system | ATP [cytosol] + H2O [cytosol] + L-Valine [extracellular space] => ADP [cytosol] + H+ [cytosol] + Phosphate [cytosol] + L-Valine [cytosol] | several | - | WP_028318013.1 and WP_028318014.1 and WP_028318015.1 and WP_028318478.1 and WP_035215811.1 | -

Genes: WP_028318013.1, WP_028318014.1, WP_028318015.1, WP_028318478.1, WP_035215811.1, WP_028319065.1, WP_028317968.1, WP_051553840.1, WP_028318314.1, WP_035215874.1, WP_028318091.1, WP_028317176.1, WP_028317864.1, WP_028318617.1, WP_035216367.1, WP_051554284.1, WP_028318616.1, WP_035217081.1, WP_028317056.1, WP_028317100.1, WP_028318195.1, WP_028318625.1, WP_051554094.1, WP_084312559.1, WP_084312571.1, WP_051553712.1, WP_084312535.1, WP_051554358.1, WP_028319384.1, WP_028319386.1, WP_028319387.1, WP_051554380.1, WP_028319130.1, WP_028319132.1, WP_028319133.1, WP_028319135.1, WP_051554330.1, WP_051554331.1, WP_028319008.1

Subsystem: Transport